Complex: Predicted complex COX1-COX3-COX7A2L-UQCRB and others
Organism: Homo sapiens
Complex Portal accession: CPX-20702

Components:
1. COX7A2L (Cytochrome c oxidase subunit 7A2-like, mitochondrial, UniProt O14548)
2. UQCRQ (Cytochrome b-c1 complex subunit 8, UniProt O14949)
3. COX1 (Cytochrome c oxidase subunit 1, UniProt P00395)
4. COX3 (Cytochrome c oxidase subunit 3, UniProt P00414)
5. UQCRB (Cytochrome b-c1 complex subunit 7, UniProt P14927)
6. UQCRC1 (Cytochrome b-c1 complex subunit 1, mitochondrial, UniProt P31930)

hu.MAP: huMAP3_07840.1
Evidence: machine learning method evidence used in automatic assertion (ECO:0008004)